Organism: Hirschia baltica ATCC 49814. Proteins placed by automatic annotation (unreviewed entries).

Sub-pathway: acetoacetate and fumarate from L-phenylalanine
Step 1 of 6: phenylalanine 4-monooxygenase (EC 1.14.16.1). Genes: Hbal_2665 (C6XPS4)
  (6R)-L-erythro-5,6,7,8-tetrahydrobiopterin + L-phenylalanine + O2 = (4aS,6R)-4a-hydroxy-L-erythro-5,6,7,8-tetrahydrobiopterin + L-tyrosine [RHEA:20273]

Pathway: L-phenylalanine degradation (amino-acid degradation) in Hirschia baltica ATCC 49814.
